# ErbB signaling pathway - Sinocyclocheilus anshuiensis
KEGG pathway sanh04012
Organism: Sinocyclocheilus anshuiensis (Eukaryotes > Animals > Fishes > Cypriniformes)
Derived from the reference map by orthology, which does not show that the pathway is active here.
Class: Environmental Information Processing > Signal transduction

## Interactions and regulation (reference wiring, genes placed by orthology)
  Key: -> activation, -| inhibition, => induced expression, =| repressed expression, --- binding, -+- dissociation, ..> indirect effect, -/- lost interaction, ... state change.
  107677280 [EGFR] group (107677280 [EGFR], 107681784 [EGFR], 107690979 [EGFR], 107691124 [EGFR]) -> shc1 group (shc1, shc2, 107677023 [SHC1], 107699410 [SHC2], 107675707 [SHC3]) (phosphorylation)
  shc1 group -> 107659857 [GRB2] group (107659857 [GRB2], 107672145 [GRB2], 107672691 [GRB2], 107704009 [GRB2])
  107659857 [GRB2] group -> sos1 group (sos1, 107654947 [SOS], 107665896 [SOS], 107683816 [SOS])
  sos1 group -> kras group (kras, nras, 107675296 [HRAS], 107675668 [HRAS], 107695370 [HRAS], 107696631 [HRAS], 107653435 [KRAS], 107675456 [KRAS], 107664995 [NRAS])
  kras group -> braf group (braf, raf1a, raf1b, 107655608 [BRAF], 107675968 [RAF1], 107672764 [ARAF], 107673380 [ARAF])
  braf group -> map2k1 group (map2k1, map2k2b, 107672217 [MAP2K1], 107655207 [MAP2K2], 107676947 [MAP2K2], 107676988 [MAP2K2], 107696522 [MAP2K2]) (phosphorylation)
  map2k1 group -> mapk1 group (mapk1, 107668740 [ERK], 107686994 [ERK], 107690275 [ERK]) (phosphorylation)
  mapk1 group -> mycb/107681468 [MYC]/107691431 [MYC]; 107674356 [ELK1] (phosphorylation)
  107681194 [BTC]/107703511 [BTC] -> 107677280 [EGFR] group; the complex of erbb4a group (erbb4a, 107660610 [ERBB4], 107662043 [ERBB4], 107667809 [ERBB4], 107701616 [ERBB4], 107702505 [ERBB4]) + erbb4a group; erbb4a group
  107677280 [EGFR] group -> plcg1 group (plcg1, plcg2, 107703619 [PLCG1], 107666218 [PLCG2], 107684680 [PLCG2]); 107653267 [STAT5B] group (107653267 [STAT5B], 107674616 [STAT5B], 107687020 [STAT5B], 107690298 [STAT5B]); crk group (crk, 107664936 [CRK], 107700778 [CRK], 107703602 [CRK]) (phosphorylation)
  107677280 [EGFR] group -> 107664192 [SRC]/107697882 [SRC]; 107659857 [GRB2] group
  plcg1 group is linked to camk2a group (camk2a, 107654637 [CAMK2], 107657058 [CAMK2], 107658643 [CAMK2], 107661772 [CAMK2], 107666428 [CAMK2], 107677049 [CAMK2], 107684098 [CAMK2], 107690933 [CAMK2], 107692674 [CAMK2], 107696072 [CAMK2], 107696884 [CAMK2], 107698678 [CAMK2], 107702309 [CAMK2]) via D-myo-Inositol 1,4,5-trisphosphate
  plcg1 group is linked to prkcab group (prkcab, prkcbb, prkcba, 107664393 [PRKCA], 107694902 [PRKCA], 107688094 [PRKCB], 107702530 [PRKCB], 107672989 [PRKCG], 107692563 [PRKCG]) via Diacylglycerol
  107664192 [SRC]/107697882 [SRC] -> ptk2ab/107655096 [PTK2]/107672068 [PTK2] (phosphorylation)
  crk group -> abl1 group (abl1, 107670387 [ABL1], 107657876 [ABL2], 107699422 [ABL2])
  107659857 [GRB2] group -> gab1/107684448 [GAB1]
  gab1/107684448 [GAB1] -> pik3cb group (pik3cb, pik3ca, 107653898 [PIK3CA_B_D], 107671515 [PIK3CA_B_D], 107681979 [PIK3CA_B_D], 107685965 [PIK3CA_B_D], 107695767 [PIK3CA_B_D], 107661887 [PIK3R1_2_3], 107671741 [PIK3R1_2_3], 107675943 [PIK3R1_2_3], 107680216 [PIK3R1_2_3], 107681053 [PIK3R1_2_3], 107684350 [PIK3R1_2_3], 107688475 [PIK3R1_2_3], 107692397 [PIK3R1_2_3])
  pik3cb group is linked to akt2l group (akt2l, akt1, 107666430 [AKT], 107670243 [AKT], 107676708 [AKT], 107678753 [AKT], 107679018 [AKT], 107692744 [AKT], 107698756 [AKT], 107700803 [AKT], 107703832 [AKT]) via Phosphatidylinositol-3,4,5-trisphosphate
  akt2l group -> mtor/107679101 [MTOR] (phosphorylation)
  akt2l group -| badb group (badb, 107669205 [BAD], 107669322 [BAD], 107699975 [BAD]); gsk3ba group (gsk3ba, 107675878 [GSK3B], 107684292 [GSK3B], 107703010 [GSK3B]) (phosphorylation)
  mtor/107679101 [MTOR] -> 107659922 [RPS6KB] group (107659922 [RPS6KB], 107693887 [RPS6KB], 107699259 [RPS6KB], 107701421 [RPS6KB]) (phosphorylation)
  mtor/107679101 [MTOR] -| eif4ebp1 (phosphorylation)
  107677280 [EGFR] group -> plcg1 group; cbl group (cbl, 107690460 [CBL], 107693962 [CBLB], 107699267 [CBLB]); 107653267 [STAT5B] group; crk group (phosphorylation)
  107677280 [EGFR] group -> 107664192 [SRC]/107697882 [SRC]; 107659857 [GRB2] group
  107677280 [EGFR] group ..> 107683484 [NCK1]
  107683484 [NCK1] -> pak1 group (pak1, pak2b, pak4, pak5, pak6b, pak6, 107659134 [PAK1], 107659428 [PAK2], 107679089 [PAK2], 107684413 [PAK2], 107693585 [PAK3], 107685053 [PAK4], 107704394 [PAK5], 107663165 [PAK6], 107678309 [PAK6])
  pak1 group ..> map2k4b group (map2k4b, map2k4a, 107676852 [MAP2K7], 107692141 [MAP2K7])
  map2k4b group -> mapk10 group (mapk10, mapk8a, 107653969 [JNK], 107667593 [JNK], 107673832 [JNK], 107673914 [JNK], 107693656 [JNK], 107701924 [JNK]) (phosphorylation)
  mapk10 group -> 107687249 [JUN]; 107674356 [ELK1] (phosphorylation)
  erbb4a group -> shc1 group (phosphorylation)
  erbb4a group -> 107659857 [GRB2] group; pik3cb group
  erbb4a group -> 107653267 [STAT5B] group (phosphorylation)
  hbegfb group (hbegfb, 107660175 [HBEGF], 107680912 [HBEGF], 107684707 [HBEGF]) -> 107677280 [EGFR] group; erbb4a group
  107684762 [ERBB2]/107694064 [ERBB2] -> shc1 group (phosphorylation)
  107684762 [ERBB2]/107694064 [ERBB2] -> 107659857 [GRB2] group
  nrg1/107681480 [NRG1] -> the complex of erbb3a group (erbb3a, 107668345 [ERBB3], 107673099 [ERBB3], 107678205 [ERBB3]) + erbb3a group; erbb3a group; erbb4a group
  erbb3a group -> pik3cb group
  107660158 [NRG2]/107693753 [NRG2] -> erbb3a group; erbb4a group
  the complex of erbb3a group + 107684762 [ERBB2]/107694064 [ERBB2] -> shc1 group (phosphorylation)
  the complex of erbb3a group + 107684762 [ERBB2]/107694064 [ERBB2] -> 107659857 [GRB2] group
  nrg3a/107678479 [NRG3] -> erbb4a group
  the complex of erbb4a group + 107684762 [ERBB2]/107694064 [ERBB2] -> shc1 group (phosphorylation)
  the complex of erbb4a group + 107684762 [ERBB2]/107694064 [ERBB2] -> 107659857 [GRB2] group; pik3cb group

## Genes
  107653898: phosphatidylinositol 4,5-bisphosphate 3-kinase catalytic subunit alpha isoform-like [K00922; EC 2.7.1.153]
  pik3cb (107655300): phosphatidylinositol 4,5-bisphosphate 3-kinase catalytic subunit beta isoform-like isoform X1 [K00922; EC 2.7.1.153]
  107671515: phosphatidylinositol 4,5-bisphosphate 3-kinase catalytic subunit beta isoform-like [K00922; EC 2.7.1.153]
  pik3ca (107677508): phosphatidylinositol 4,5-bisphosphate 3-kinase catalytic subunit alpha isoform [K00922; EC 2.7.1.153]
  107681979: phosphatidylinositol 4,5-bisphosphate 3-kinase catalytic subunit delta isoform-like [K00922; EC 2.7.1.153]
  107685965: LOW QUALITY PROTEIN: phosphatidylinositol 4,5-bisphosphate 3-kinase catalytic subunit alpha isoform-like [K00922; EC 2.7.1.153]
  107695767: phosphatidylinositol 4,5-bisphosphate 3-kinase catalytic subunit delta isoform-like [K00922; EC 2.7.1.153]
  plcg1 (107663201): 1-phosphatidylinositol 4,5-bisphosphate phosphodiesterase gamma-1 [K01116; EC 3.1.4.11]
  107703619: LOW QUALITY PROTEIN: 1-phosphatidylinositol 4,5-bisphosphate phosphodiesterase gamma-1-like [K01116; EC 3.1.4.11]
  107669205: bcl2-associated agonist of cell death-like [K02158]
  107669322: bcl2-associated agonist of cell death-like [K02158]
  badb (107691899): bcl2-associated agonist of cell death-like [K02158]
  107699975: bcl2-associated agonist of cell death-like [K02158]
  107661887: phosphatidylinositol 3-kinase regulatory subunit gamma-like [K02649]
  107671741: phosphatidylinositol 3-kinase regulatory subunit gamma-like [K02649]
  107675943: phosphatidylinositol 3-kinase regulatory subunit gamma isoform X1 [K02649]
  107680216: phosphatidylinositol 3-kinase regulatory subunit beta-like [K02649]
  107681053: phosphatidylinositol 3-kinase regulatory subunit alpha-like isoform X1 [K02649]
  107684350: phosphatidylinositol 3-kinase regulatory subunit alpha-like [K02649]
  107688475: phosphatidylinositol 3-kinase regulatory subunit gamma-like isoform X1 [K02649]
  107692397: phosphatidylinositol 3-kinase regulatory subunit gamma-like [K02649]
  107664393: protein kinase C alpha type-like [K02677; EC 2.7.11.13]
  107694902: protein kinase C alpha type-like [K02677; EC 2.7.11.13]
  prkcab (107698783): protein kinase C alpha type isoform X1 [K02677; EC 2.7.11.13]
  107675296: GTPase HRas [K02833]
  107675668: GTPase HRas-like isoform X1 [K02833]
  107695370: GTPase HRas-like [K02833]
  107696631: GTPase HRas [K02833]
  gsk3ba (107661292): glycogen synthase kinase-3 beta isoform X1 [K03083; EC 2.7.11.26]
  107675878: glycogen synthase kinase-3 beta-like isoform X1 [K03083; EC 2.7.11.26]
  107684292: glycogen synthase kinase-3 beta-like [K03083; EC 2.7.11.26]
  107703010: glycogen synthase kinase-3 beta-like [K03083; EC 2.7.11.26]
  107654947: son of sevenless homolog 2-like isoform X1 [K03099]
  107665896: son of sevenless homolog 1-like [K03099]
  107683816: son of sevenless homolog 2-like [K03099]
  sos1 (107693017): LOW QUALITY PROTEIN: son of sevenless homolog 1 [K03099]
  107677280: epidermal growth factor receptor-like [K04361; EC 2.7.10.1]
  107681784: epidermal growth factor receptor-like isoform X1 [K04361; EC 2.7.10.1]
  107690979: melanoma receptor tyrosine-protein kinase-like [K04361; EC 2.7.10.1]
  107691124: epidermal growth factor receptor-like isoform X1 [K04361; EC 2.7.10.1]
  107659857: growth factor receptor-bound protein 2-like [K04364]
  107672145: growth factor receptor-bound protein 2-like [K04364]
  107672691: growth factor receptor-bound protein 2 [K04364]
  107704009: growth factor receptor-bound protein 2-like [K04364]
  107655608: serine/threonine-protein kinase B-raf [K04365; EC 2.7.11.1]
  braf (107694295): serine/threonine-protein kinase B-raf isoform X1 [K04365; EC 2.7.11.1]
  107675968: RAF proto-oncogene serine/threonine-protein kinase-like isoform X1 [K04366; EC 2.7.11.1]
  raf1a (107684881): RAF proto-oncogene serine/threonine-protein kinase-like isoform X1 [K04366; EC 2.7.11.1]
  raf1b (107687309): RAF proto-oncogene serine/threonine-protein kinase [K04366; EC 2.7.11.1]
  107672217: dual specificity mitogen-activated protein kinase kinase 1-like [K04368; EC 2.7.12.2]
  map2k1 (107686295): dual specificity mitogen-activated protein kinase kinase 1 [K04368; EC 2.7.12.2]
  107655207: dual specificity mitogen-activated protein kinase kinase 2-like [K04369; EC 2.7.12.2]
  map2k2b (107671813): dual specificity mitogen-activated protein kinase kinase 2-like [K04369; EC 2.7.12.2]
  107676947: dual specificity mitogen-activated protein kinase kinase 2-like [K04369; EC 2.7.12.2]
  107676988: dual specificity mitogen-activated protein kinase kinase 2 [K04369; EC 2.7.12.2]
  107696522: dual specificity mitogen-activated protein kinase kinase 2-like [K04369; EC 2.7.12.2]
  107668740: mitogen-activated protein kinase 1-like [K04371; EC 2.7.11.24]
  107686994: mitogen-activated protein kinase 1-like [K04371; EC 2.7.11.24]
  107690275: mitogen-activated protein kinase 1-like [K04371; EC 2.7.11.24]
  mapk1 (107704570): mitogen-activated protein kinase 1 [K04371; EC 2.7.11.24]
  107674356: ETS domain-containing protein Elk-1-like isoform X1 [K04375]
  mycb (107657430): transcriptional regulator Myc-B [K04377]
  107681468: transcriptional regulator Myc-1 [K04377]
  107691431: transcriptional regulator Myc-2 [K04377]
  107659134: serine/threonine-protein kinase PAK 1-like [K04409; EC 2.7.11.1]
  pak1 (107660698): serine/threonine-protein kinase PAK 1-like [K04409; EC 2.7.11.1]
  107659428: serine/threonine-protein kinase PAK 2-like [K04410; EC 2.7.11.1]
  pak2b (107678112): serine/threonine-protein kinase PAK 2-like isoform X1 [K04410; EC 2.7.11.1]
  107679089: serine/threonine-protein kinase PAK 2-like isoform X1 [K04410; EC 2.7.11.1]
  107684413: serine/threonine-protein kinase PAK 2-like [K04410; EC 2.7.11.1]
  map2k4b (107654000): dual specificity mitogen-activated protein kinase kinase 4 isoform X1 [K04430; EC 2.7.12.2]
  map2k4a (107695698): dual specificity mitogen-activated protein kinase kinase 4 isoform X1 [K04430; EC 2.7.12.2]
  107676852: dual specificity mitogen-activated protein kinase kinase 7-like isoform X1 [K04431; EC 2.7.12.2]
  107692141: dual specificity mitogen-activated protein kinase kinase 7-like isoform X1 [K04431; EC 2.7.12.2]
  107664936: adapter molecule crk-like [K04438]
  crk (107690423): adapter molecule crk-like [K04438]
  107700778: crk-like protein [K04438]
  107703602: crk-like protein [K04438]
  107653969: mitogen-activated protein kinase 8 isoform X1 [K04440; EC 2.7.11.24]
  mapk10 (107662288): mitogen-activated protein kinase 10 isoform X1 [K04440; EC 2.7.11.24]
  107667593: mitogen-activated protein kinase 9-like isoform X1 [K04440; EC 2.7.11.24]
  mapk8a (107668799): mitogen-activated protein kinase 8B isoform X1 [K04440; EC 2.7.11.24]
  107673832: mitogen-activated protein kinase 9-like isoform X1 [K04440; EC 2.7.11.24]
  107673914: mitogen-activated protein kinase 8A isoform X1 [K04440; EC 2.7.11.24]
  107693656: mitogen-activated protein kinase 8B-like [K04440; EC 2.7.11.24]
  107701924: mitogen-activated protein kinase 10-like [K04440; EC 2.7.11.24]
  107687249: transcription factor AP-1-like isoform X1 [K04448]
  107666430: RAC-gamma serine/threonine-protein kinase [K04456; EC 2.7.11.1]
  107670243: RAC-alpha serine/threonine-protein kinase-like [K04456; EC 2.7.11.1]
  akt2l (107671613): RAC-beta serine/threonine-protein kinase-like [K04456; EC 2.7.11.1]
  107676708: RAC-alpha serine/threonine-protein kinase-like [K04456; EC 2.7.11.1]
  107678753: RAC-alpha serine/threonine-protein kinase-like [K04456; EC 2.7.11.1]
  107679018: RAC-beta serine/threonine-protein kinase-like [K04456; EC 2.7.11.1]
  107692744: RAC-beta serine/threonine-protein kinase [K04456; EC 2.7.11.1]
  107698756: RAC-gamma serine/threonine-protein kinase-like [K04456; EC 2.7.11.1]
  107700803: RAC-gamma serine/threonine-protein kinase-like [K04456; EC 2.7.11.1]
  akt1 (107703621): RAC-alpha serine/threonine-protein kinase [K04456; EC 2.7.11.1]
  107703832: RAC-gamma serine/threonine-protein kinase-like [K04456; EC 2.7.11.1]
  107654637: calcium/calmodulin-dependent protein kinase type II subunit beta-like [K04515; EC 2.7.11.17]
  107657058: calcium/calmodulin-dependent protein kinase type II subunit gamma-like isoform X1 [K04515; EC 2.7.11.17]
  107658643: calcium/calmodulin-dependent protein kinase type II subunit beta isoform X1 [K04515; EC 2.7.11.17]
  107661772: calcium/calmodulin-dependent protein kinase type II subunit alpha-like [K04515; EC 2.7.11.17]
  107666428: calcium/calmodulin-dependent protein kinase type II subunit gamma isoform X1 [K04515; EC 2.7.11.17]
  107677049: calcium/calmodulin-dependent protein kinase type II delta 1 chain-like [K04515; EC 2.7.11.17]
  107684098: calcium/calmodulin-dependent protein kinase type II subunit gamma-like isoform X1 [K04515; EC 2.7.11.17]
  107690933: calcium/calmodulin-dependent protein kinase type II subunit gamma-like [K04515; EC 2.7.11.17]
  107692674: calcium/calmodulin-dependent protein kinase type II delta 2 chain-like [K04515; EC 2.7.11.17]
  107696072: calcium/calmodulin-dependent protein kinase type II subunit gamma-like isoform X1 [K04515; EC 2.7.11.17]
  107696884: calcium/calmodulin-dependent protein kinase type II subunit gamma-like isoform X1 [K04515; EC 2.7.11.17]
  107698678: calcium/calmodulin-dependent protein kinase type II delta 1 chain-like [K04515; EC 2.7.11.17]
  107702309: calcium/calmodulin-dependent protein kinase type II delta 2 chain [K04515; EC 2.7.11.17]
  camk2a (107703083): calcium/calmodulin-dependent protein kinase type II subunit alpha [K04515; EC 2.7.11.17]
  107659922: ribosomal protein S6 kinase beta-1-like [K04688; EC 2.7.11.1]
  107693887: ribosomal protein S6 kinase beta-1-like [K04688; EC 2.7.11.1]
  107699259: ribosomal protein S6 kinase beta-1-like [K04688; EC 2.7.11.1]
  107701421: ribosomal protein S6 kinase beta-1-like [K04688; EC 2.7.11.1]
  cbl (107683813): E3 ubiquitin-protein ligase CBL isoform X1 [K04707; EC 2.3.2.27]
  107690460: E3 ubiquitin-protein ligase CBL-like isoform X1 [K04707; EC 2.3.2.27]
  107684762: receptor tyrosine-protein kinase erbB-2-like [K05083; EC 2.7.10.1]
  107694064: receptor tyrosine-protein kinase erbB-2-like [K05083; EC 2.7.10.1]
  erbb3a (107659957): receptor tyrosine-protein kinase erbB-3-like [K05084; EC 2.7.10.1]
  107668345: receptor tyrosine-protein kinase erbB-3-like isoform X1 [K05084; EC 2.7.10.1]
  107673099: receptor tyrosine-protein kinase erbB-3-like isoform X1 [K05084; EC 2.7.10.1]
  107678205: LOW QUALITY PROTEIN: receptor tyrosine-protein kinase erbB-3-like [K05084; EC 2.7.10.1]
  107660610: receptor tyrosine-protein kinase erbB-4-like [K05085; EC 2.7.10.1]
  107662043: receptor tyrosine-protein kinase erbB-4-like [K05085; EC 2.7.10.1]
  107667809: receptor tyrosine-protein kinase erbB-4-like [K05085; EC 2.7.10.1]
  erbb4a (107674013): receptor tyrosine-protein kinase erbB-4-like [K05085; EC 2.7.10.1]
  107701616: receptor tyrosine-protein kinase erbB-4-like [K05085; EC 2.7.10.1]
  107702505: receptor tyrosine-protein kinase erbB-4-like [K05085; EC 2.7.10.1]
  nrg1 (107665463): pro-neuregulin-1, membrane-bound isoform isoform X1 [K05455]
  107681480: pro-neuregulin-1, membrane-bound isoform-like isoform X1 [K05455]
  107660158: pro-neuregulin-2, membrane-bound isoform-like [K05456]
  107693753: pro-neuregulin-2, membrane-bound isoform-like [K05456]
  nrg3a (107666497): pro-neuregulin-3, membrane-bound isoform-like [K05457]
  107678479: pro-neuregulin-3, membrane-bound isoform-like [K05457]
  107664192: proto-oncogene tyrosine-protein kinase Src isoform X1 [K05704; EC 2.7.10.2]
  107697882: proto-oncogene tyrosine-protein kinase Src-like [K05704; EC 2.7.10.2]
  107655096: focal adhesion kinase 1-like [K05725; EC 2.7.10.2]
  107672068: focal adhesion kinase 1-like [K05725; EC 2.7.10.2]
  ptk2ab (107704895): focal adhesion kinase 1-like isoform X1 [K05725; EC 2.7.10.2]
  107693585: serine/threonine-protein kinase PAK 3-like [K05733; EC 2.7.11.1]
  pak4 (107664940): serine/threonine-protein kinase PAK 4-like isoform X1 [K05734; EC 2.7.11.1]
  107685053: serine/threonine-protein kinase PAK 4-like isoform X1 [K05734; EC 2.7.11.1]
  pak6b (107661350): serine/threonine-protein kinase PAK 6-like [K05735; EC 2.7.11.1]
  107663165: serine/threonine-protein kinase PAK 6-like [K05735; EC 2.7.11.1]
  107678309: serine/threonine-protein kinase PAK 6-like [K05735; EC 2.7.11.1]
  pak6 (107678769): serine/threonine-protein kinase PAK 6 [K05735; EC 2.7.11.1]
  pak5 (107659820): serine/threonine-protein kinase PAK 7-like isoform X1 [K05736; EC 2.7.11.1]
  107704394: serine/threonine-protein kinase PAK 7-like isoform X1 [K05736; EC 2.7.11.1]
  107666218: 1-phosphatidylinositol 4,5-bisphosphate phosphodiesterase gamma-2-like [K05859; EC 3.1.4.11]
  plcg2 (107666222): 1-phosphatidylinositol 4,5-bisphosphate phosphodiesterase gamma-2 [K05859; EC 3.1.4.11]
  107684680: 1-phosphatidylinositol 4,5-bisphosphate phosphodiesterase gamma-2-like [K05859; EC 3.1.4.11]
  shc1 (107673667): SHC-transforming protein 1 [K06279]
  107677023: SHC-transforming protein 1 [K06279]
  107670387: tyrosine-protein kinase ABL1-like isoform X1 [K06619; EC 2.7.10.2]
  abl1 (107674916): tyrosine-protein kinase ABL1-like isoform X1 [K06619; EC 2.7.10.2]
  107679101: serine/threonine-protein kinase mTOR-like [K07203; EC 2.7.11.1]
  mtor (107687131): serine/threonine-protein kinase mTOR isoform X1 [K07203; EC 2.7.11.1]
  eif4ebp1 (107703566): eukaryotic translation initiation factor 4E-binding protein 2-like [K07205]
  107683484: cytoplasmic protein NCK1-like isoform X1 [K07365]
  107653435: GTPase HRas-like [K07827]
  kras (107675271): ras-like protein isoform X1 [K07827]
  107675456: ras-like protein isoform X1 [K07827]
  107664995: GTPase HRas-like [K07828]
  nras (107674363): GTPase NRas [K07828]
  107660175: proheparin-binding EGF-like growth factor [K08523]
  107680912: proheparin-binding EGF-like growth factor [K08523]
  107684707: proheparin-binding EGF-like growth factor [K08523]
  hbegfb (107693874): proheparin-binding EGF-like growth factor [K08523]
  107672764: serine/threonine-protein kinase A-Raf-like [K08845; EC 2.7.11.1]
  107673380: serine/threonine-protein kinase A-Raf-like [K08845; EC 2.7.11.1]
  107657876: Abelson tyrosine-protein kinase 2-like isoform X1 [K08887; EC 2.7.10.2]
  107699422: Abelson tyrosine-protein kinase 2-like [K08887; EC 2.7.10.2]
  gab1 (107655091): GRB2-associated-binding protein 1 [K09593]
  107684448: GRB2-associated-binding protein 1-like [K09593]
  107681194: probetacellulin-like [K09783]
  107703511: probetacellulin-like [K09783]
  107653267: signal transducer and activator of transcription 5B-like [K11224]
  107674616: signal transducer and activator of transcription 5B-like [K11224]
  107687020: signal transducer and activator of transcription 5B-like [K11224]
  107690298: signal transducer and activator of transcription 5B-like [K11224]
  shc2 (107676975): SHC-transforming protein 2 [K17447]
  107699410: SHC-transforming protein 2 [K17447]
  107675707: SHC-transforming protein 3-like [K17448]
  107688094: protein kinase C beta type-like [K19662; EC 2.7.11.13]
  prkcbb (107689613): protein kinase C beta type isoform X1 [K19662; EC 2.7.11.13]
  prkcba (107692661): protein kinase C beta type isoform X1 [K19662; EC 2.7.11.13]
  107702530: protein kinase C beta type-like [K19662; EC 2.7.11.13]
  107672989: protein kinase C gamma type-like [K19663; EC 2.7.11.13]
  107692563: protein kinase C alpha type-like isoform X1 [K19663; EC 2.7.11.13]
  107693962: E3 ubiquitin-protein ligase CBL-B-like [K22517; EC 2.3.2.27]
  107699267: E3 ubiquitin-protein ligase CBL-B-like [K22517; EC 2.3.2.27]
